# Arginine biosynthesis - Candidatus Woesebacteria bacterium GW2011_GWF1_31_35
KEGG pathway wba00220
Organism: Candidatus Woesebacteria bacterium GW2011_GWF1_31_35 (Prokaryotes > Bacteria > Bacteria incertae sedis > Bacteria candidate phyla)
Projected from a reference pathway through KEGG orthologs, so not all of it need apply to this organism.
Only part of this genome's gene assignments is listed here.
Class: Metabolism > Amino acid metabolism

Reactions:
* L-Glutamate <=> Ammonia. L-Glutamate + NAD+ + H2O <=> 2-Oxoglutarate + Ammonia + NADH + H+ (R00243, EC 1.4.1.2). Catalysed by glutamate dehydrogenase: gudB (UR17_C0001G0402).
